A KEGG organism pathway
Organism: Spirosoma aureum (Prokaryotes > Bacteria > Bacteroidota > Spirosoma)
Derived from the reference map by orthology, which does not show that the pathway is active here.

[Reaction sequence 1]
1. Acetyl-CoA <=> Acetyl phosphate. Acetyl-CoA + Orthophosphate <=> CoA + Acetyl phosphate (R00230, EC 2.3.1.8). Catalysed by phosphate acetyltransferase: pta (G8759_21785).
2. Acetyl phosphate <=> Acetate. ATP + Acetate <=> ADP + Acetyl phosphate (R00315, EC 2.7.2.1). Catalysed by acetate kinase: G8759_21790.

[Reaction sequence 2 (genes listed for only part of it)]
1. Acetyl-CoA => Pyruvate. Reaction R01196 or R10866. No gene is listed for this step.
2. Pyruvate => Phosphoenolpyruvate. Reaction R00199 or R00206. No gene is listed for this step.
3. Phosphoenolpyruvate => Oxaloacetate. Reaction R00345. No gene is listed for this step.
- Alternative to steps 2-3: Pyruvate => Oxaloacetate. ATP + Pyruvate + HCO3- <=> ADP + Orthophosphate + Oxaloacetate (R00344, EC 6.4.1.1). Catalysed by pyruvate carboxylase: G8759_30870.
4. Oxaloacetate => (S)-Malate. (S)-Malate + NAD+ <=> Oxaloacetate + NADH + H+ (R00342, EC 1.1.1.37). Catalysed by malate dehydrogenase: mdh (G8759_33235).
5. (S)-Malate <=> Fumarate. (S)-Malate <=> Fumarate + H2O (R01082, EC 4.2.1.2). Catalysed by fumarate hydratase, class II: fumC (G8759_26410).
6. Fumarate <=> Succinate. Quinone + Succinate <=> Hydroquinone + Fumarate (R02164, EC 1.3.5.1). Catalysed by succinate dehydrogenase flavoprotein subunit: G8759_35210; succinate dehydrogenase iron-sulfur subunit: G8759_35205; succinate dehydrogenase cytochrome b subunit: G8759_35215, G8759_21595.
7. Succinate => Succinyl-CoA. ATP + Succinate + CoA <=> ADP + Orthophosphate + Succinyl-CoA (R00405, EC 6.2.1.5). Catalysed by succinyl-CoA synthetase alpha subunit: sucD (G8759_08225); succinyl-CoA synthetase beta subunit: sucC (G8759_23300).
8. Succinyl-CoA => 2-Oxoglutarate. Reaction R01197. No gene is listed for this step.
9. 2-Oxoglutarate => Isocitrate. Isocitrate + NADP+ <=> 2-Oxoglutarate + CO2 + NADPH + H+ (R00267, EC 1.1.1.42). Catalysed by isocitrate dehydrogenase: G8759_05580.
10. Isocitrate => cis-Aconitate. Isocitrate <=> cis-Aconitate + H2O (R01900, EC 4.2.1.3). Catalysed by aconitate hydratase: G8759_08975.
11. cis-Aconitate => Citrate. Citrate <=> cis-Aconitate + H2O (R01325, EC 4.2.1.3). Catalysed by aconitate hydratase: G8759_08975.
12. Citrate => (3S)-Citryl-CoA. Reaction R01322. No gene is listed for this step.
13. (3S)-Citryl-CoA => Oxaloacetate + Acetyl-CoA. Reaction R00354. No gene is listed for this step.

[Further reactions]
- Acetyl-CoA => Malonyl-CoA. ATP + Acetyl-CoA + HCO3- <=> ADP + Orthophosphate + Malonyl-CoA (R00742, EC 6.4.1.2). Catalysed by acetyl-CoA carboxylase, biotin carboxylase subunit: accC (G8759_03960); acetyl-CoA carboxylase carboxyl transferase subunit alpha: G8759_29230; acetyl-CoA carboxylase carboxyl transferase subunit beta: G8759_34845; acetyl-CoA carboxylase biotin carboxyl carrier protein: accB (G8759_03965).
- (S)-Methylmalonyl-CoA => (R)-Methylmalonyl-CoA. (R)-Methylmalonyl-CoA <=> (S)-Methylmalonyl-CoA (R02765, EC 5.1.99.1). Catalysed by methylmalonyl-CoA/ethylmalonyl-CoA epimerase: mce (G8759_26930).
- (R)-Methylmalonyl-CoA <=> Succinyl-CoA (R00833, EC 5.4.99.2). Catalysed by methylmalonyl-CoA mutase: scpA (G8759_06450), G8759_06455.
- Acetoacetyl-CoA => Acetyl-CoA. 2 Acetyl-CoA <=> CoA + Acetoacetyl-CoA (R00238, EC 2.3.1.9). Catalysed by acetyl-CoA C-acetyltransferase: G8759_31540, G8759_34375.
- 10-Formyltetrahydrofolate => 5,10-Methenyltetrahydrofolate. 5,10-Methenyltetrahydrofolate + H2O <=> 10-Formyltetrahydrofolate + H+ (R01655, EC 3.5.4.9). Catalysed by methylenetetrahydrofolate dehydrogenase (NADP+) / methenyltetrahydrofolate cyclohydrolase: G8759_15770.
- 5,10-Methenyltetrahydrofolate => 5,10-Methylenetetrahydrofolate. 5,10-Methylenetetrahydrofolate + NADP+ <=> 5,10-Methenyltetrahydrofolate + NADPH (R01220, EC 1.5.1.5). Catalysed by methylenetetrahydrofolate dehydrogenase (NADP+) / methenyltetrahydrofolate cyclohydrolase: G8759_15770.
- 5,10-Methylenetetrahydrofolate => 5-Methyltetrahydrofolate. 5-Methyltetrahydrofolate + NAD+ <=> 5,10-Methylenetetrahydrofolate + NADH + H+ (R07168, EC 1.5.1.54). Catalysed by methylenetetrahydrofolate reductase (NADH): metF (G8759_13455).
- Acetate => Acetyl-CoA. ATP + Acetate + CoA <=> AMP + Diphosphate + Acetyl-CoA (R00235, EC 6.2.1.1). Catalysed by acetyl-CoA synthetase: acs (G8759_12945).

Name of this pathway: Carbon fixation pathways in prokaryotes - Spirosoma aureum
KEGG pathway spib00720
Class: Metabolism > Energy metabolism

[Modules complete in this genome]
- Phosphate acetyltransferase-acetate kinase pathway, acetyl-CoA => acetate (M00579)
